Propanoate degradation in Paractinoplanes brasiliensis

Class: Organic acid metabolism. Proteins placed by automatic annotation (unreviewed entries).

Member: aconitate hydratase (EC 4.2.1.3). Genes: C8E87_1177 (A0A4R6JRK7)
  citrate = D-threo-isocitrate [RHEA:10336]
Member: 3-isopropylmalate dehydratase (EC 4.2.1.33). Genes: leuC (C8E87_4343, A0A4R6JV74)
  (2R,3S)-3-isopropylmalate = (2S)-2-isopropylmalate [RHEA:32287]
